Pentose and glucuronate interconversion in Paracoccus contaminans

Class: Carbohydrate metabolism. Proteins placed by automatic annotation (unreviewed entries).

Member: mannonate dehydratase (EC 4.2.1.8). Genes: uxuA (B0A89_14110, A0A1W6D1H2)
  D-mannonate = 2-dehydro-3-deoxy-D-gluconate + H2O [RHEA:20097]
